NADH dehydrogenase in Natronomonas pharaonis DSM 2160

Genome GCF_000026045.1 (Euryarchaeota); 11 of 15 orthologous groups present.

- NuoB, NADH:ubiquinone oxidoreductase 20 kD subunit (chain B) or related Fe-S oxidoreductase (COG0377; EC 7.1.1.2): NP_RS05660 (WP_011322865.1, 227 aa)
  a ubiquinone + NADH + 5 H(+)(in) = a ubiquinol + NAD(+) + 4 H(+)(out)
- NuoD, NADH:ubiquinone oxidoreductase 49 kD subunit (chain D) (COG0649; EC 7.1.1.2): NP_RS05665 (WP_011322866.1, 556 aa)
  a ubiquinone + NADH + 5 H(+)(in) = a ubiquinol + NAD(+) + 4 H(+)(out)
- NuoK, NADH:ubiquinone oxidoreductase subunit 11 or 4L (chain K) (COG0713; EC 7.1.1.2): NP_RS05695 (WP_011322872.1, 104 aa)
  a ubiquinone + NADH + 5 H(+)(in) = a ubiquinol + NAD(+) + 4 H(+)(out)
- NuoA, NADH:ubiquinone oxidoreductase subunit 3 (chain A) (COG0838; EC 7.1.1.2): NP_RS05655 (WP_011322864.1, 134 aa)
  a ubiquinone + NADH + 5 H(+)(in) = a ubiquinol + NAD(+) + 4 H(+)(out)
- NuoJ, NADH:ubiquinone oxidoreductase subunit 6 (chain J) (COG0839; EC 7.1.1.2): NP_RS05685 (WP_011322870.1, 91 aa)
  a ubiquinone + NADH + 5 H(+)(in) = a ubiquinol + NAD(+) + 4 H(+)(out)
- NuoC, NADH:ubiquinone oxidoreductase 27 kD subunit (chain C) (COG0852; EC 7.1.1.2): NP_RS05665 (WP_011322866.1, 556 aa)
  a ubiquinone + NADH + 5 H(+)(in) = a ubiquinol + NAD(+) + 4 H(+)(out)
- NuoH, NADH:ubiquinone oxidoreductase subunit 1 (chain H) (COG1005; EC 7.1.1.2): NP_RS05670 (WP_011322867.1, 352 aa)
  a ubiquinone + NADH + 5 H(+)(in) = a ubiquinol + NAD(+) + 4 H(+)(out)
- NuoN, NADH:ubiquinone oxidoreductase subunit 2 (chain N) (COG1007; EC 7.1.1.2): NP_RS05710 (WP_011322875.1, 495 aa)
  a ubiquinone + NADH + 5 H(+)(in) = a ubiquinol + NAD(+) + 4 H(+)(out)
- NuoM, NADH:ubiquinone oxidoreductase subunit 4 (chain M) (COG1008; EC 7.1.1.2): NP_RS05705 (WP_011322874.1, 515 aa)
  a ubiquinone + NADH + 5 H(+)(in) = a ubiquinol + NAD(+) + 4 H(+)(out)
- NuoL, Membrane H+-translocase/NADH:ubiquinone oxidoreductase subunit 5 (chain L)/Multisubunit Na+/H+ antiporter, MnhA subunit (COG1009; EC 7.1.1.2): NP_RS02085 (WP_011322142.1, 568 aa), NP_RS05700 (WP_011322873.1, 679 aa), NP_RS12445 (WP_049939739.1, 502 aa)
  a ubiquinone + NADH + 5 H(+)(in) = a ubiquinol + NAD(+) + 4 H(+)(out)
- NuoI, Formate hydrogenlyase subunit 6/NADH:ubiquinone oxidoreductase 23 kD subunit (chain I) (COG1143; EC 7.1.1.2): NP_RS05675 (WP_011322868.1, 153 aa), NP_RS09115 (WP_011323555.1, 109 aa), NP_RS12245 (WP_049939735.1, 711 aa)
  a ubiquinone + NADH + 5 H(+)(in) = a ubiquinol + NAD(+) + 4 H(+)(out)
Not found in this genome: NuoG (COG1034), NuoF (COG1894), NuoE (COG1905), NDUFA12 (COG3761)
